A KEGG organism pathway
Organism: Limosilactobacillus panis (Prokaryotes > Bacteria > Bacilli > Limosilactobacillus)
Derived from the reference map by orthology, which does not show that the pathway is active here.

## Reaction sequence 1
(1) Uroporphyrinogen III => Precorrin 2. 2 S-Adenosyl-L-methionine + Uroporphyrinogen III <=> 2 S-Adenosyl-L-homocysteine + Precorrin 2 (R03194, EC 2.1.1.107). Catalysed by uroporphyrinogen III methyltransferase / synthase: cobA (KZE55_00375).
(2) Precorrin 2 => Sirohydrochlorin. Precorrin 2 + NAD+ <=> Sirohydrochlorin + NADH + H+ (R03947, EC 1.3.1.76). Catalysed by precorrin-2 dehydrogenase: KZE55_00415.
(3) Sirohydrochlorin => Cobalt-sirohydrochlorin. Sirohydrochlorin + Cobalt ion <=> Cobalt-sirohydrochlorin + 2 H+ (R05807, EC 4.99.1.3). Catalysed by sirohydrochlorin cobaltochelatase: KZE55_00380.
(4) Cobalt-sirohydrochlorin => Cobalt-factor III. Cobalt-sirohydrochlorin + S-Adenosyl-L-methionine <=> Cobalt-factor III + S-Adenosyl-L-homocysteine (R05808, EC 2.1.1.151). Catalysed by precorrin-2/cobalt-factor-2 C20-methyltransferase: KZE55_00385.
(5) Cobalt-factor III => Cobalt-precorrin 4. S-Adenosyl-L-methionine + Cobalt-factor III + Reduced acceptor <=> S-Adenosyl-L-homocysteine + Cobalt-precorrin 4 + Acceptor (R11580, EC 2.1.1.272). Catalysed by precorrin-3B C17-methyltransferase / cobalt-factor III methyltransferase: cobJ (KZE55_00365).
(6) Cobalt-precorrin 4 => Cobalt-precorrin 5A. Cobalt-precorrin 4 + S-Adenosyl-L-methionine <=> Cobalt-precorrin 5A + S-Adenosyl-L-homocysteine (R05810, EC 2.1.1.271). Catalysed by precorrin-4/cobalt-precorrin-4 C11-methyltransferase: KZE55_00355.
(7) Cobalt-precorrin 5A => Cobalt-precorrin 5B. Cobalt-precorrin 5A + H2O <=> Cobalt-precorrin 5B + Acetaldehyde (R07772, EC 3.7.1.12). Catalysed by cobalt-precorrin 5A hydrolase: KZE55_00360.
(8) Cobalt-precorrin 5B => Cobalt-precorrin 6. Cobalt-precorrin 5B + S-Adenosyl-L-methionine <=> Cobalt-precorrin 6 + S-Adenosyl-L-homocysteine (R07773, EC 2.1.1.195). Catalysed by cobalt-precorrin-5B (C1)-methyltransferase: cbiD (KZE55_00340).
(9) Cobalt-precorrin 6 => Cobalt-dihydro-precorrin 6. Cobalt-precorrin 6 + NADH + H+ <=> Cobalt-dihydro-precorrin 6 + NAD+ (R05812, EC 1.3.1.106). Catalysed by precorrin-6A/cobalt-precorrin-6A reductase: cobK (KZE55_00370).
(10) Cobalt-dihydro-precorrin 6 => Cobalt-precorrin 7. Cobalt-dihydro-precorrin 6 + S-Adenosyl-L-methionine <=> Cobalt-precorrin 7 + S-Adenosyl-L-homocysteine + CO2 (R07774, EC 2.1.1.196). Catalysed by cobalt-precorrin-6B (C15)-methyltransferase: KZE55_00350.
(11) Cobalt-precorrin 7 => Cobalt-precorrin 8. Cobalt-precorrin 7 + S-Adenosyl-L-methionine <=> Cobalt-precorrin 8 + S-Adenosyl-L-homocysteine (R07775, EC 2.1.1.289). Catalysed by cobalt-precorrin-7 (C5)-methyltransferase: KZE55_00345.
(12) Cobalt-precorrin 8 <=> Cobyrinate (R05814, EC 5.4.99.60). Catalysed by precorrin-8X/cobalt-precorrin-8 methylmutase: KZE55_00335.
(13) Cobyrinate => Cob(II)yrinate a,c diamide. Cobyrinate + 2 L-Glutamine + 2 ATP + 2 H2O <=> Cob(II)yrinate a,c diamide + 2 L-Glutamate + 2 ADP + 2 Orthophosphate (R05815, EC 6.3.5.11). Catalysed by cobyrinic acid a,c-diamide synthase: KZE55_00325.

## Reaction sequence 2
(1) Cob(II)yrinate a,c diamide => Adenosyl cobyrinate a,c diamide. 2 ATP + 2 Cob(II)yrinate a,c diamide + [Reduced NADPH---hemoprotein reductase] <=> 2 Triphosphate + 2 Adenosyl cobyrinate a,c diamide + [Oxidized NADPH---hemoprotein reductase] (R12184, EC 2.5.1.17). Catalysed by cob(I)alamin adenosyltransferase: KZE55_00315.
(2) Adenosyl cobyrinate a,c diamide => Adenosyl cobyrinate hexaamide. Adenosyl cobyrinate a,c diamide + 4 L-Glutamine + 4 ATP + 4 H2O <=> Adenosyl cobyrinate hexaamide + 4 L-Glutamate + 4 Orthophosphate + 4 ADP (R05225, EC 6.3.5.10). Catalysed by adenosylcobyric acid synthase: KZE55_00410.
(3) Adenosyl cobyrinate hexaamide => Adenosyl cobinamide. ATP + Adenosyl cobyrinate hexaamide + (R)-1-Aminopropan-2-ol <=> ADP + Orthophosphate + Adenosyl cobinamide (R07302, EC 6.3.1.10). Catalysed by adenosylcobinamide-phosphate synthase: cbiB (KZE55_00330).
(4) Adenosyl cobinamide => Adenosyl cobinamide phosphate. Adenosyl cobinamide + ATP <=> Adenosyl cobinamide phosphate + ADP (R05221, EC 2.7.1.156). Catalysed by adenosylcobinamide kinase / adenosylcobinamide-phosphate guanylyltransferase: KZE55_00440. Alternatively: Adenosyl cobinamide + GTP <=> Adenosyl cobinamide phosphate + GDP (R06558, EC 2.7.1.156). Catalysed by adenosylcobinamide kinase / adenosylcobinamide-phosphate guanylyltransferase: KZE55_00440.
* Alternative to steps 3-4: Adenosyl cobyrinate hexaamide => Adenosyl cobinamide phosphate. Adenosyl cobyrinate hexaamide + D-1-Aminopropan-2-ol O-phosphate + ATP <=> Adenosyl cobinamide phosphate + ADP + Orthophosphate (R06529, EC 6.3.1.10). Catalysed by adenosylcobinamide-phosphate synthase: cbiB.
(5) Adenosyl cobinamide phosphate => Adenosine-GDP-cobinamide. Adenosyl cobinamide phosphate + GTP <=> Adenosine-GDP-cobinamide + Diphosphate (R05222, EC 2.7.7.62). Catalysed by adenosylcobinamide kinase / adenosylcobinamide-phosphate guanylyltransferase: KZE55_00440.
(6) New starting compound: Dimethylbenzimidazole => N1-(5-Phospho-alpha-D-ribosyl)-5,6-dimethylbenzimidazole. Nicotinate D-ribonucleotide + Dimethylbenzimidazole <=> Nicotinate + N1-(5-Phospho-alpha-D-ribosyl)-5,6-dimethylbenzimidazole + H+ (R04148, EC 2.4.2.21). Catalysed by nicotinate-nucleotide--dimethylbenzimidazole phosphoribosyltransferase: cobT (KZE55_00460).
(7) N1-(5-Phospho-alpha-D-ribosyl)-5,6-dimethylbenzimidazole => alpha-Ribazole. N1-(5-Phospho-alpha-D-ribosyl)-5,6-dimethylbenzimidazole + H2O <=> alpha-Ribazole + Orthophosphate (R04594, EC 3.1.3.73). Catalysed by alpha-ribazole phosphatase: KZE55_00450.
(8) Adenosine-GDP-cobinamide + alpha-Ribazole => Cobamide coenzyme. Cobamide coenzyme + GMP <=> Adenosine-GDP-cobinamide + alpha-Ribazole (R05223, EC 2.7.8.26). Catalysed by adenosylcobinamide-GDP ribazoletransferase: KZE55_00445.

## Reaction sequence 3 (genes listed for only part of it)
(1) L-Glutamyl-tRNA(Glu) => (S)-4-Amino-5-oxopentanoate. L-Glutamyl-tRNA(Glu) + NADPH + H+ <=> (S)-4-Amino-5-oxopentanoate + tRNA(Glu) + NADP+ (R04109, EC 1.2.1.70). Catalysed by glutamyl-tRNA reductase: hemA (KZE55_00420).
(2) (S)-4-Amino-5-oxopentanoate => 5-Aminolevulinate. 5-Aminolevulinate <=> (S)-4-Amino-5-oxopentanoate (R02272, EC 5.4.3.8). Catalysed by glutamate-1-semialdehyde 2,1-aminomutase: hemL (KZE55_00435).
(3) 5-Aminolevulinate => Porphobilinogen. 2 5-Aminolevulinate <=> Porphobilinogen + 2 H2O (R00036, EC 4.2.1.24). Catalysed by porphobilinogen synthase: hemB (KZE55_00430).
(4) Porphobilinogen => Hydroxymethylbilane. 4 Porphobilinogen + H2O <=> Hydroxymethylbilane + 4 Ammonia (R00084, EC 2.5.1.61). Catalysed by hydroxymethylbilane synthase: hemC (KZE55_00425).
(5) Hydroxymethylbilane => Uroporphyrinogen III. Hydroxymethylbilane <=> Uroporphyrinogen III + H2O (R03165, EC 4.2.1.75). Catalysed by uroporphyrinogen III methyltransferase / synthase: cobA.
(6) Uroporphyrinogen III => Precorrin 2. Reaction R03194 (cobA), as in step 1 of reaction sequence 1.
(7) Precorrin 2 => Sirohydrochlorin. Reaction R03947 (KZE55_00415), as in step 2 of reaction sequence 1.
(8) Sirohydrochlorin => Siroheme. Reaction R02864. No gene is listed for this step.

## Reaction sequence 4 (genes listed for only part of it)
(1) Uroporphyrinogen III => Precorrin 2. Reaction R03194 (cobA), as in step 1 of reaction sequence 1.
(2) Precorrin 2 => Precorrin 3A. S-Adenosyl-L-methionine + Precorrin 2 <=> S-Adenosyl-L-homocysteine + Precorrin 3A + H+ (R03948, EC 2.1.1.130). Catalysed by precorrin-2/cobalt-factor-2 C20-methyltransferase: KZE55_00385.
(3) Precorrin 3A => Precorrin 3B. Reaction R05217. No gene is listed for this step.
(4) Precorrin 3B => Precorrin 4. S-Adenosyl-L-methionine + Precorrin 3B <=> S-Adenosyl-L-homocysteine + Precorrin 4 (R05180, EC 2.1.1.131). Catalysed by precorrin-3B C17-methyltransferase / cobalt-factor III methyltransferase: cobJ.
(5) Precorrin 4 => Precorrin 5. S-Adenosyl-L-methionine + Precorrin 4 <=> S-Adenosyl-L-homocysteine + Precorrin 5 (R05181, EC 2.1.1.133). Catalysed by precorrin-4/cobalt-precorrin-4 C11-methyltransferase: KZE55_00355.
(6) Precorrin 5 => Precorrin 6X. Reaction R05219. No gene is listed for this step.
(7) Precorrin 6X => Precorrin 6Y. Precorrin 6Y + NADP+ <=> Precorrin 6X + NADPH + H+ (R05150, EC 1.3.1.54). Catalysed by precorrin-6A/cobalt-precorrin-6A reductase: cobK.
(8) Precorrin 6Y => Precorrin 8X. Reaction R05149. No gene is listed for this step.
(9) Precorrin 8X <=> Hydrogenobyrinate (R05177, EC 5.4.99.61). Catalysed by precorrin-8X/cobalt-precorrin-8 methylmutase: KZE55_00335.
(10) Hydrogenobyrinate => Hydrogenobyrinate a,c diamide. Hydrogenobyrinate + 2 L-Glutamine + 2 ATP + 2 H2O <=> Hydrogenobyrinate a,c diamide + 2 Orthophosphate + 2 L-Glutamate + 2 ADP (R05224, EC 6.3.5.9). Catalysed by cobyrinic acid a,c-diamide synthase: KZE55_00325.
(11) Hydrogenobyrinate a,c diamide => Cob(II)yrinate a,c diamide. Reaction R05227. No gene is listed for this step.

## Further reactions
* Protoporphyrin => Heme. Protoporphyrin + Fe2+ <=> Heme + 2 H+ (R00310, EC 4.98.1.1). Catalysed by protoporphyrin/coproporphyrin ferrochelatase: hemH (KZE55_10035).
* Coproporphyrin III => Fe-coproporphyrin III. Fe-coproporphyrin III + 2 H+ <=> Coproporphyrin III + Fe2+ (R11329, EC 4.99.1.9). Catalysed by protoporphyrin/coproporphyrin ferrochelatase: hemH.
* Cob(I)yrinate a,c diamide => Adenosyl cobyrinate a,c diamide. Cob(I)yrinate a,c diamide + ATP <=> Adenosyl cobyrinate a,c diamide + Triphosphate (R05220, EC 2.5.1.17). Catalysed by cob(I)alamin adenosyltransferase: KZE55_00315.
* Cob(I)alamin => Cobamide coenzyme. ATP + Cob(I)alamin <=> Triphosphate + Cobamide coenzyme (R01492, EC 2.5.1.17). Catalysed by cob(I)alamin adenosyltransferase: KZE55_00315.
* L-Threonine O-3-phosphate => D-1-Aminopropan-2-ol O-phosphate. L-Threonine O-3-phosphate <=> D-1-Aminopropan-2-ol O-phosphate + CO2 (R06530, EC 4.1.1.81). Catalysed by threonine-phosphate decarboxylase: KZE55_00320.
* Cobinamide => Adenosyl cobinamide. ATP + Cobinamide <=> Triphosphate + Adenosyl cobinamide (R07268, EC 2.5.1.17). Catalysed by cob(I)alamin adenosyltransferase: KZE55_00315.

This pathway is Porphyrin metabolism - Limosilactobacillus panis.
KEGG pathway lpas00860
Class: Metabolism > Metabolism of cofactors and vitamins

Porphyrins are a group of chemical compounds with the backbone ring structure consisting of four linked pyrrole units. Metal complexes of porphyrins, as well as those of corrinoids with the one-carbon shorter ring structure, play important biological roles. They include iron-containing heme, magnesium-containing chlorophyll, nickel-containing coenzyme F430 and cobalt-containing cobamide (such as vitamin B12 coenzyme) as shown in this map.

## Modules complete in this genome
* Cobalamin biosynthesis, cobyrinate a,c-diamide => cobalamin (M00122)
* Cobalamin biosynthesis, anaerobic, uroporphyrinogen III => sirohydrochlorin => cobyrinate a,c-diamide (M00924)
